Organism: Ligilactobacillus apodemi DSM 16634 = JCM 16172. Proteins placed by automatic annotation (unreviewed entries).

Sub-pathway: 5-phospho-alpha-D-ribose 1-diphosphate from D-ribose 5-phosphate (route I)
Step 1 of 1: ribose-phosphate diphosphokinase (EC 2.7.6.1). Genes: prs (FC32_GL000593, A0A0R1TPG0), prs (FC32_GL000185, A0A0R1TY28)
  D-ribose 5-phosphate + ATP = 5-phospho-alpha-D-ribose 1-diphosphate + AMP + H(+) [RHEA:15609]

Pathway: 5-phospho-alpha-D-ribose 1-diphosphate biosynthesis (metabolic intermediate biosynthesis) in Ligilactobacillus apodemi DSM 16634 = JCM 16172.
